One subsystem of AGORA2 Providencia stuartii MRSN 2154, a genome-scale metabolic model of Providencia stuartii MRSN 2154, version 2.01: 3 reactions and 5 genes.
Reactions are grouped by the subsystem they have in other AGORA2 strains.

1. Se-Adenosylselenohomocysteine Hydrolase, EC 3.3.1.1
   H2O + Se-Adenosylselenohomocysteine -> Adenosine + Selenohomocysteine  (cytoplasm)
   Genes: S70_RS01890 or VQ573_RS08190

2. Selanocystathionine Beta-Synthase, EC 4.2.1.22
   Selenohomocysteine + L-serine -> H2O + Selenocystathionine  (cytoplasm)
   Genes: S70_RS10155

3. Selenophosphate Synthase, EC 2.7.9.3
   ATP + H2O + Selenide -> AMP + phosphate + Selenophosphate  (cytoplasm)
   Genes: S70_RS00685 or glpE

Subsystem: Selenoamino acid metabolism